MapMan bin: Cell wall organisation > hemicellulose > xylan > biosynthesis > glucuronosyltransferase activities > glucuronosyltransferase (GUX)
Species: Actinidia chinensis
Database: MapMan bin assignment (PLAZA 5.0)
Identifier: 21.2.2.1.2.1
Parent bin: Cell wall organisation > hemicellulose > xylan > biosynthesis > glucuronosyltransferase activities

Genes assigned to this bin (7):
Actinidia01138, Actinidia05706, Actinidia06652, Actinidia09833, Actinidia22624, Actinidia23271, Actinidia23632
